representative whole plasma DHA-derived icosanoids

Organism: Homo sapiens
Source: HumanCyc (gene list; steps from MetaCyc)
The source copy stores no step order; order and directions below are inferred from shared metabolites.

Steps:
1. (4Z,7Z,10Z,13Z,16Z,19Z)-docosahexaenoate + dioxygen => (4S)-HpDHA (EC 1.13.11.34; RXN-23501)
2. (4S)-HpDHA + 2 glutathione => 4-HDoHE + glutathione disulfide + H2O (EC 1.11.1.12; RXN-23503)
3. (4Z,7Z,10Z,13Z,16Z,19Z)-docosahexaenoate + dioxygen => (7S)-HpDHA (EC 1.13.11.34; RXN-23007)
4. (7S)-HpDHA + 2 glutathione => 7-HDoHE + glutathione disulfide + H2O (EC 1.11.1.12; RXN-23504)
5. (4Z,7Z,10Z,13Z,16Z,19Z)-docosahexaenoate + dioxygen + a reduced two electron carrier + H+ => 13-HDoHE + H2O + an oxidized electron carrier (EC 1.14.99.-; RXN-23023)
6. (4Z,7Z,10Z,13Z,16Z,19Z)-docosahexaenoate + dioxygen + a reduced two electron carrier => 20-HDoHE + H2O + an oxidized electron carrier (RXN-23511; spontaneous)
7. (4Z,7Z,10Z,13Z,16Z,19Z)-docosahexaenoate + dioxygen + a reduced two electron carrier => 10-HDoHE + H2O + an oxidized electron carrier (RXN-23510; spontaneous)
8. reaction without a stored equation (RXN-23572)
9. reaction without a stored equation (RXN-23573)
10. reaction without a stored equation (RXN-23574)
11. reaction without a stored equation (RXN-23575)
12. reaction without a stored equation (RXN-23571)

Genes (21): JMJD7-PLA2G4B, LIPA, PLA2G10, PLA2G12A, PLA2G1B, PLA2G2A, PLA2G2D, PLA2G2E, PLA2G2F, PLA2G3, PLA2G4A, PLA2G4C, PLA2G4D, PLA2G4E, PLA2G4F, PLA2G5, PLA2G6, PLAAT3, PLB1, PNPLA8, PTGS2

Identifier: PWY-8412
Pathway class: Icosanoid Metabolism
Expected taxonomic range: Mammalia
